Pathway: Benzoate degradation - Oricola thermophila
KEGG pathway orm00362
Organism: Oricola thermophila (Prokaryotes > Bacteria > Alphaproteobacteria > Oricola)
Projected from a reference pathway through KEGG orthologs, so not all of it need apply to this organism.
Class: Metabolism > Xenobiotics biodegradation and metabolism

Reactions
  2-Oxo-2,3-dihydrofuran-5-acetate => 3-Oxoadipate. 2-Oxo-2,3-dihydrofuran-5-acetate + H2O <=> 3-Oxoadipate (R02991, EC 3.1.1.24). Catalysed by 3-oxoadipate enol-lactonase: pcaD (HTY61_03465).
  Cyclohexane-1-carboxylate => trans-4-Hydroxycyclohexanecarboxylate. Cyclohexane-1-carboxylate + 2 Reduced ferredoxin + Oxygen + 2 H+ <=> trans-4-Hydroxycyclohexanecarboxylate + 2 Oxidized ferredoxin + H2O (R13327, EC 1.14.15.40). Catalysed by 3-phenylpropionate/trans-cinnamate dioxygenase ferredoxin reductase component: HTY61_10445; ferredoxin, 2Fe-2S: HTY61_03925.
  3-Oxoadipyl-CoA => Succinyl-CoA + Acetyl-CoA. Succinyl-CoA + Acetyl-CoA <=> CoA + 3-Oxoadipyl-CoA (R00829, EC 2.3.1.174). Catalysed by 3-oxoadipyl-CoA thiolase: pcaF (HTY61_03470), pcaF (HTY61_11450).
  3,4-Dihydroxybenzoate => 4-Carboxy-2-hydroxymuconate semialdehyde. 3,4-Dihydroxybenzoate + Oxygen <=> 4-Carboxy-2-hydroxymuconate semialdehyde (R01632, EC 1.13.11.8). Catalysed by protocatechuate 4,5-dioxygenase, alpha chain: HTY61_00095, ligA (HTY61_01660); protocatechuate 4,5-dioxygenase, beta chain: HTY61_00090, HTY61_01665.
  Parapyruvate => Pyruvate. Parapyruvate <=> 2 Pyruvate (R00008, EC 4.1.3.17). Catalysed by 4-hydroxy-4-methyl-2-oxoglutarate aldolase: HTY61_00485, HTY61_05165.
  4-Hydroxybenzoate <=> 3,4-Dihydroxybenzoate. 4-Hydroxybenzoate + Oxygen + NADPH + H+ <=> 3,4-Dihydroxybenzoate + NADP+ + H2O (R01298, EC 1.14.13.2). Catalysed by p-hydroxybenzoate 3-monooxygenase: pobA (HTY61_05095).
  3-Hydroxypimeloyl-CoA => 3-Oxopimeloyl-CoA. 3-Hydroxypimeloyl-CoA + NAD+ <=> 3-Oxopimeloyl-CoA + NADH + H+ (R05305, EC 1.1.1.35). Catalysed by 3-hydroxyacyl-CoA dehydrogenase / enoyl-CoA hydratase / 3-hydroxybutyryl-CoA epimerase: HTY61_13170; 3-hydroxyacyl-CoA dehydrogenase: HTY61_02745, HTY61_11455.
  Glutaryl-CoA => Crotonoyl-CoA. Glutaryl-CoA + Electron-transferring flavoprotein <=> Crotonoyl-CoA + Reduced electron-transferring flavoprotein + CO2 (R02488, EC 1.3.8.6). Catalysed by glutaryl-CoA dehydrogenase: HTY61_03270, HTY61_16960, HTY61_17820.
  Crotonoyl-CoA => (S)-3-Hydroxybutanoyl-CoA. (S)-3-Hydroxybutanoyl-CoA <=> Crotonoyl-CoA + H2O (R03026, EC 4.2.1.17). Catalysed by enoyl-CoA hydratase: HTY61_00170, HTY61_14170; 3-hydroxyacyl-CoA dehydrogenase / enoyl-CoA hydratase / 3-hydroxybutyryl-CoA epimerase: HTY61_13170.
  (S)-3-Hydroxybutanoyl-CoA => Acetoacetyl-CoA. (S)-3-Hydroxybutanoyl-CoA + NADP+ <=> Acetoacetyl-CoA + NADPH + H+ (R01976, EC 1.1.1.157). Catalysed by 3-hydroxybutyryl-CoA dehydrogenase: HTY61_17955.
  Acetoacetyl-CoA => Acetyl-CoA. 2 Acetyl-CoA <=> CoA + Acetoacetyl-CoA (R00238, EC 2.3.1.9). Catalysed by acetyl-CoA C-acetyltransferase: HTY61_00410, HTY61_07410, HTY61_13160, HTY61_17455.
  2-Hydroxy-2-hydropyrone-4,6-dicarboxylate => 2-Pyrone-4,6-dicarboxylate. 2-Hydroxy-2-hydropyrone-4,6-dicarboxylate + NAD+ <=> 2-Pyrone-4,6-dicarboxylate + NADH + H+ (R04278, EC 1.1.1.312). Catalysed by 2-hydroxy-4-carboxymuconate semialdehyde hemiacetal dehydrogenase: HTY61_00110.
  2-Pyrone-4,6-dicarboxylate => (1E)-4-Oxobut-1-ene-1,2,4-tricarboxylate. 2-Pyrone-4,6-dicarboxylate + H2O <=> (1E)-4-Oxobut-1-ene-1,2,4-tricarboxylate (R04277, EC 3.1.1.57). Catalysed by 2-pyrone-4,6-dicarboxylate lactonase: HTY61_00100.
  (1E)-4-Oxobut-1-ene-1,2,4-tricarboxylate => 4-Carboxy-4-hydroxy-2-oxoadipate. 4-Carboxy-4-hydroxy-2-oxoadipate <=> (1E)-4-Oxobut-1-ene-1,2,4-tricarboxylate + H2O (R04478, EC 4.2.1.83). Catalysed by 4-oxalomesaconate hydratase: HTY61_05160.
  4-Carboxy-4-hydroxy-2-oxoadipate <=> Oxaloacetate + Pyruvate (R00350, EC 4.1.3.17). Catalysed by 4-hydroxy-4-methyl-2-oxoglutarate aldolase: HTY61_00485, HTY61_05165.
  (1E)-4-Oxobut-1-ene-1,2,4-tricarboxylate <=> (1E,3E)-4-Hydroxybuta-1,3-diene-1,2,4-tricarboxylate (R07839, EC 5.3.2.8). Catalysed by 4-oxalomesaconate tautomerase: HTY61_05170.
  2-Hydroxy-2-hydropyrone-4,6-dicarboxylate => 2-Pyrone-4,6-dicarboxylate. 2-Hydroxy-2-hydropyrone-4,6-dicarboxylate + NADP+ <=> 2-Pyrone-4,6-dicarboxylate + NADPH + H+ (R04279, EC 1.1.1.312). Catalysed by 2-hydroxy-4-carboxymuconate semialdehyde hemiacetal dehydrogenase: HTY61_00110.
